Arginine and proline metabolism in Clavibacter sepedonicus
Subsystem of KBase model GCF_000069225.1, a genome-scale metabolic model of Clavibacter sepedonicus. It holds 23 reactions and 19 genes.
The model file names no subsystems; reactions are grouped by the subsystem or pathway that their identifiers have in BiGG, VMH, KEGG or MetaCyc, so a group may be only a fragment of its pathway.

reaction | equation | compartment | EC | gene rule | PMID
trans-4-Hydroxy-L-proline 2-epimerase | trans-4-Hydroxy-L-proline <=> cis-4-Hydroxy-D-proline | cytosol | 5.1.1.8 | CMS_RS00345 | -
cis-4-Hydroxy-D-proline:oxygen oxidoreductase (deaminating) | O2 + cis-4-Hydroxy-D-proline => H2O2 + H+ + 1-Pyrroline-4-hydroxy-2-carboxylate | cytosol | 1.4.3.3 | CMS_RS00325 | -
1-Pyrroline-4-hydroxy-2-carboxylate aminohydrolase (decyclizing) | NH3 + 2,5-Dioxopentanoate => H2O + H+ + 1-Pyrroline-4-hydroxy-2-carboxylate | cytosol | 3.5.4.22 | CMS_RS00340 | -
Proline dehydrogenase | FAD + L-Proline <=> FADH2 + 1-Pyrroline-5-carboxylate | cytosol | 1.5.99.8 | CMS_RS13890 | -
L-Proline:NADP+ 5-oxidoreductase | NADP + L-Proline <=> NADPH + 2 H+ + 1-Pyrroline-5-carboxylate | cytosol | 1.5.1.2 | proC | -
L-Proline:NAD+ 5-oxidoreductase | NAD + L-Proline <=> NADH + 2 H+ + 1-Pyrroline-5-carboxylate | cytosol | 1.5.1.2 | proC | -
D-Proline:oxygen oxidoreductase (deaminating) | O2 + D-Proline => H2O2 + H+ + 1-Pyrroline-2-carboxylate | cytosol | 1.4.3.3 | CMS_RS00325 | -
N2-Acetyl-L-ornithine:2-oxoglutarate aminotransferase | 2-Oxoglutarate + N-Acetylornithine <=> L-Glutamate + 2-Acetamido-5-oxopentanoate | cytosol | 2.6.1.11 | CMS_RS06105 | -
ATP:L-glutamate 5-phosphotransferase | ATP + L-Glutamate <=> ADP + L-Glutamyl 5-phosphate | cytosol | 2.7.2.11 | proB | -
L-glutamate-5-semialdehyde:NADP+ 5-oxidoreductase (phosphorylating) | NADPH + H+ + L-Glutamyl 5-phosphate => NADP + Phosphate + L-Glutamate5-semialdehyde | cytosol | 1.2.1.41 | CMS_RS08990 | -
L-glutamate 5-semialdehyde dehydratase (spontaneous) | L-Glutamate5-semialdehyde => H2O + H+ + 1-Pyrroline-5-carboxylate | cytosol | - | - | -
L-Ornithine:2-oxo-acid aminotransferase | 2-Oxoglutarate + Ornithine <=> L-Glutamate + L-Glutamate5-semialdehyde | cytosol | 2.6.1.13 | rocD | -
Acetyl-CoA:L-glutamate N-acetyltransferase | Acetyl-CoA + L-Glutamate => CoA + H+ + N-Acetyl-L-glutamate | cytosol | 2.3.1.1 | CMS_RS02770 and argJ | -
N2-Acetyl-L-ornithine:L-glutamate N-acetyltransferase | L-Glutamate + N-Acetylornithine <=> Ornithine + N-Acetyl-L-glutamate | cytosol | 2.3.1.35 | argJ | -
N2-Acetyl-L-ornithine amidohydrolase | H2O + N-Acetylornithine <=> Acetate + Ornithine | cytosol | 3.5.1.14, 3.5.1.16 | CMS_RS05395 | -
Carbamoyl-phosphate:L-ornithine carbamoyltransferase | Ornithine + Carbamoylphosphate => Phosphate + H+ + Citrulline | cytosol | 2.1.3.3 | argF | -
L-ornithine carboxy-lyase (putrescine-forming) | Ornithine + H+ => CO2 + Putrescine | cytosol | 4.1.1.17 | - | -
ATP:N-acetyl-L-glutamate 5-phosphotransferase | ATP + N-Acetyl-L-glutamate <=> ADP + n-acetylglutamyl-phosphate | cytosol | 2.7.2.8 | argB | -
N-acetyl-L-glutamate-5-semialdehyde:NADP+ 5-oxidoreductase (phosphrylating) | NADPH + H+ + n-acetylglutamyl-phosphate => NADP + Phosphate + 2-Acetamido-5-oxopentanoate | cytosol | 1.2.1.38 | argC | -
L-Glutamate 5-semialdehyde:NAD+ oxidoreductase | H2O + NAD + L-Glutamate5-semialdehyde => NADH + L-Glutamate + 2 H+ | cytosol | 1.2.1.88, 1.5.1.12 | CMS_RS13890 | -
4-Guanidinobutanamide amidohydrolase | H2O + 4-Guanidinobutanamide => NH3 + 4-Guanidinobutanoate | cytosol | 3.5.1.4 | CMS_RS11110 | -
trans-4-Hydroxy-L-proline:(acceptor) oxidoreductase | FAD + trans-4-Hydroxy-L-proline <=> FADH2 + 3-Hydroxy-L-1-pyrroline-5-carboxylate | cytosol | 1.5.-.- | CMS_RS13890 | -
Urea-1-carboxylate amidohydrolase | H2O + 3 H+ + Allophanate => 2 CO2 + 2 NH3 | cytosol | 3.5.1.54 | atzF or (CMS_RS12655 and CMS_RS12660) | -